GDP-alpha-D-mannose biosynthesis in Aphidius gifuensis

Class: Nucleotide-sugar biosynthesis. Proteins placed by automatic annotation (unreviewed entries).

Sub-pathway: alpha-D-mannose 1-phosphate from D-fructose 6-phosphate
Step 1 of 2: mannose-6-phosphate isomerase (EC 5.3.1.8). Genes: HCN44_002175 (A0A835CWN1)
  D-mannose 6-phosphate = D-fructose 6-phosphate [RHEA:12356]
Step 2 of 2: phosphomannomutase (EC 5.4.2.8). Genes: HCN44_008034 (A0A835CQP0)
  alpha-D-mannose 1-phosphate = D-mannose 6-phosphate [RHEA:11140]

Not placed at a step:
Other members. Genes: HCN44_002870 (A0A835CRK7)
